Organism: Sequoiadendron giganteum
Source: MapMan bin assignment (PLAZA 5.0)

Protease (1):
SEGI_28828

Protease (2):
SEGI_05011, SEGI_04240

Stabilizing factor (12):
SEGI_33093, SEGI_10682, SEGI_21944, SEGI_32906, SEGI_13528, SEGI_19370, SEGI_16081, SEGI_40397, SEGI_05907, SEGI_36110, SEGI_21015, SEGI_03419

Factor (1):
SEGI_36156

Photoprotective factor (1):
SEGI_13955

Assembly factor (1):
SEGI_40444

Assembly factor (1):
SEGI_35670

Assembly factor (1):
SEGI_33645

MapMan bin: Photosynthesis > photophosphorylation > photosystem II > repair and reassembly cycle
Identifier: 1.1.1.4
Parent bin: Photosynthesis > photophosphorylation > photosystem II
Child terms with annotated genes: Photosynthesis > photophosphorylation > photosystem II > repair and reassembly cycle > protease (FtsH1/5) (1); Photosynthesis > photophosphorylation > photosystem II > repair and reassembly cycle > protease (FtsH2/8) (2); Photosynthesis > photophosphorylation > photosystem II > repair and reassembly cycle > stabilizing factor (ELIP) (12); Photosynthesis > photophosphorylation > photosystem II > repair and reassembly cycle > repair factor (PPL1) (1); Photosynthesis > photophosphorylation > photosystem II > repair and reassembly cycle > photoprotective factor (MPH1) (1); Photosynthesis > photophosphorylation > photosystem II > repair and reassembly cycle > assembly factor (HHL1) (1); Photosynthesis > photophosphorylation > photosystem II > repair and reassembly cycle > assembly factor (MET1) (1); Photosynthesis > photophosphorylation > photosystem II > repair and reassembly cycle > assembly factor (CYP38) (1)
